L-homocysteine biosynthesis in Corallococcus aberystwythensis

Class: Amino-acid biosynthesis. Proteins placed by automatic annotation (unreviewed entries).

Sub-pathway: L-homocysteine from S-adenosyl-L-homocysteine
Step 1 of 1: adenosylhomocysteinase (EC 3.13.2.1). Genes: ahcY (D7W81_10315, A0A3A8QPN0)
  S-adenosyl-L-homocysteine + H2O = L-homocysteine + adenosine [RHEA:21708]
